L-homocysteine biosynthesis in Adhaeribacter arboris

Class: Amino-acid biosynthesis. Proteins placed by automatic annotation (unreviewed entries).

Sub-pathway: L-homocysteine from S-adenosyl-L-homocysteine
Step 1 of 1: adenosylhomocysteinase (EC 3.13.2.1). Genes: ahcY (AHMF7605_13850, A0A2T2YG69)
  S-adenosyl-L-homocysteine + H2O = L-homocysteine + adenosine [RHEA:21708]
